Pyridoxal 5'-phosphate salvage in Thiorhodococcus minor

Class: Cofactor metabolism. Proteins placed by automatic annotation (unreviewed entries).

Sub-pathway: pyridoxal 5'-phosphate from pyridoxine 5'-phosphate
Step 1 of 1: pyridoxal 5'-phosphate synthase (EC 1.4.3.5). Genes: pdxH (G3446_12855, A0A6M0JZ29)
  pyridoxine 5'-phosphate + O2 = pyridoxal 5'-phosphate + H2O2 [RHEA:15149]
  pyridoxamine 5'-phosphate + O2 + H2O = pyridoxal 5'-phosphate + H2O2 + NH4(+) [RHEA:15817]
